RNA processing > RNA surveillance > exosome complex > EXO9 core complex > component RRP42
Dioscorea dumetorum, MapMan bin assignment (PLAZA 5.0)

Identifier: 16.4.1.1.3
Parent bin: RNA processing > RNA surveillance > exosome complex > EXO9 core complex

Genes assigned to this bin (1):
- DDU693G0529
